MapMan bin: Vesicle trafficking > post-Golgi trafficking > vesicle tethering > HOPS/CORVET tethering complexes > component VPS33
Species: Setaria viridis
Database: MapMan bin assignment (PLAZA 5.0)
Identifier: 22.3.4.9.4
Parent bin: Vesicle trafficking > post-Golgi trafficking > vesicle tethering > HOPS/CORVET tethering complexes

Genes assigned to this bin (2):
- LOC117863994 (vacuolar protein-sorting-associated protein 33 homolog)
- LOC117850397 (vacuolar protein-sorting-associated protein 33 homolog)
